A KEGG organism pathway
Organism: Modestobacter italicus (Prokaryotes > Bacteria > Actinomycetota > Modestobacter)
Genes are placed on KEGG's reference pathway by orthology. The organism may not use every step.

## Reaction sequence 1 (genes listed for only part of it)
Step 1: Tetrahydrofolate <=> 5,10-Methylenetetrahydrofolate. 5,10-Methylenetetrahydrofolate + Glycine + H2O <=> Tetrahydrofolate + L-Serine (R00945, EC 2.1.2.1). Catalysed by glycine hydroxymethyltransferase: glyA (MODMU_4549), glyA (MODMU_5350), glyA (MODMU_3071).
Step 2: 5,10-Methylenetetrahydrofolate <=> 5,10-Methenyltetrahydrofolate. 5,10-Methylenetetrahydrofolate + NADP+ <=> 5,10-Methenyltetrahydrofolate + NADPH (R01220, EC 1.5.1.5). Catalysed by methylenetetrahydrofolate dehydrogenase (NADP+) / methenyltetrahydrofolate cyclohydrolase: folD (MODMU_4827), folD (MODMU_2851).
Step 3: 5,10-Methenyltetrahydrofolate <=> 10-Formyltetrahydrofolate. 5,10-Methenyltetrahydrofolate + H2O <=> 10-Formyltetrahydrofolate + H+ (R01655, EC 3.5.4.9). Catalysed by methylenetetrahydrofolate dehydrogenase (NADP+) / methenyltetrahydrofolate cyclohydrolase: folD.
Step 4: 10-Formyltetrahydrofolate <=> Tetrahydrofolate. Reaction R00943. No gene is listed for this step.

## Further reactions
* 5-Methyltetrahydrofolate <=> Tetrahydrofolate. 5-Methyltetrahydrofolate + L-Homocysteine <=> Tetrahydrofolate + L-Methionine (R00946, EC 2.1.1.13). Catalysed by 5-methyltetrahydrofolate--homocysteine methyltransferase: metH (MODMU_2592).
* Tetrahydrofolate <=> 5,10-Methylenetetrahydrofolate. [Protein]-S8-aminomethyldihydrolipoyllysine + Tetrahydrofolate <=> Dihydrolipoylprotein + 5,10-Methylenetetrahydrofolate + Ammonia (R04125, EC 2.1.2.10). Catalysed by glycine cleavage system T protein (aminomethyltransferase): gcvT (MODMU_3546).
* 5,10-Methylenetetrahydrofolate <=> Dihydrofolate. dUMP + 5,10-Methylenetetrahydrofolate <=> Dihydrofolate + dTMP (R02101, EC 2.1.1.45). Catalysed by thymidylate synthase: thyA (MODMU_4341).
* Dihydrofolate <=> Tetrahydrofolate. Tetrahydrofolate + NAD+ <=> Dihydrofolate + NADH + H+ (R00936, EC 1.5.1.3). Catalysed by dihydrofolate reductase: folA (MODMU_4340).
* Dihydrofolate <=> Tetrahydrofolate. Tetrahydrofolate + NADP+ <=> Dihydrofolate + NADPH + H+ (R00939, EC 1.5.1.3). Catalysed by dihydrofolate reductase: folA.
* 5,10-Methylenetetrahydrofolate <=> Tetrahydrofolate. 5,10-Methylenetetrahydrofolate + dUMP + NADPH + H+ <=> Tetrahydrofolate + dTMP + NADP+ (R06613, EC 2.1.1.148). Catalysed by thymidylate synthase (FAD): thyX (MODMU_4342).
* 5,10-Methylenetetrahydrofolate => 5-Methyltetrahydrofolate. 5-Methyltetrahydrofolate + NAD+ <=> 5,10-Methylenetetrahydrofolate + NADH + H+ (R07168, EC 1.5.1.54). Catalysed by methylenetetrahydrofolate reductase (NADH): metF (MODMU_3497), MODMU_2850.
* 5,10-Methenyltetrahydrofolate => Folinic acid. Folinic acid <=> 5,10-Methenyltetrahydrofolate + H2O (R02300, EC 2.1.2.10). Catalysed by glycine cleavage system T protein (aminomethyltransferase): gcvT.
* Folinic acid => 5,10-Methenyltetrahydrofolate. ATP + Folinic acid + H+ <=> ADP + Orthophosphate + 5,10-Methenyltetrahydrofolate (R02301, EC 6.3.3.2). Catalysed by 5-formyltetrahydrofolate cyclo-ligase: MODMU_2823.
* 5,10-Methenyltetrahydrofolate => Tetrahydrofolate. 5'-Phosphoribosylglycinamide + 5,10-Methenyltetrahydrofolate + H2O <=> 5'-Phosphoribosyl-N-formylglycinamide + Tetrahydrofolate (R04326, EC 2.1.2.2). Catalysed by phosphoribosylglycinamide formyltransferase 1: purN (MODMU_4831).
* 10-Formyltetrahydrofolate => Tetrahydrofolate. 10-Formyltetrahydrofolate + H2O <=> Formate + Tetrahydrofolate (R00944, EC 3.5.1.10). Catalysed by formyltetrahydrofolate deformylase: purU (MODMU_2883), purU (MODMU_2853).
* 10-Formyltetrahydrofolate => Tetrahydrofolate. L-Methionyl-tRNA + 10-Formyltetrahydrofolate <=> Tetrahydrofolate + N-Formylmethionyl-tRNA (R03940, EC 2.1.2.9). Catalysed by methionyl-tRNA formyltransferase: fmt (MODMU_3306).
* 10-Formyltetrahydrofolate <=> Tetrahydrofolate. 10-Formyltetrahydrofolate + 5'-Phosphoribosylglycinamide <=> Tetrahydrofolate + 5'-Phosphoribosyl-N-formylglycinamide (R04325, EC 2.1.2.2). Catalysed by phosphoribosylglycinamide formyltransferase 1: purN.
* 10-Formyltetrahydrofolate <=> Tetrahydrofolate. 10-Formyltetrahydrofolate + 1-(5'-Phosphoribosyl)-5-amino-4-imidazolecarboxamide <=> Tetrahydrofolate + 1-(5'-Phosphoribosyl)-5-formamido-4-imidazolecarboxamide (R04560, EC 2.1.2.3). Catalysed by phosphoribosylaminoimidazolecarboxamide formyltransferase / IMP cyclohydrolase: purH (MODMU_4830).
* Folate => Tetrahydrofolate. Tetrahydrofolate + 2 NAD+ <=> Folate + 2 NADH + 2 H+ (R00937, EC 1.5.1.3). Catalysed by dihydrofolate reductase: folA.
* Folate => Tetrahydrofolate. Tetrahydrofolate + 2 NADP+ <=> Folate + 2 NADPH + 2 H+ (R00940, EC 1.5.1.3). Catalysed by dihydrofolate reductase: folA.
* Folate <=> Dihydrofolate. Dihydrofolate + NAD+ <=> Folate + NADH + H+ (R02235, EC 1.5.1.3). Catalysed by dihydrofolate reductase: folA.
* Folate <=> Dihydrofolate. Dihydrofolate + NADP+ <=> Folate + NADPH + H+ (R02236, EC 1.5.1.3). Catalysed by dihydrofolate reductase: folA.

Name of this pathway: One carbon pool by folate - Modestobacter italicus
KEGG pathway mmar00670
Class: Metabolism > Metabolism of cofactors and vitamins

## Modules complete in this genome
* Tetrahydrofolate biosynthesis, GTP => THF (M00126)
* Methionine degradation (M00035)
* Cysteine biosynthesis, homocysteine + serine => cysteine (M00338)
* Glycine cleavage system (M00621)
